Organism: Durio zibethinus
Source: MapMan bin assignment (PLAZA 5.0)

Genes assigned to this bin (11):
Duzib093G0668 Duzib093G1030 Duzib106G0572 Duzib106G0843 Duzib114G0673 Duzib128G1016 Duzib150G0303 Duzib150G0627 Duzib150G1487 Duzib168G0132 Duzib168G2027

MapMan bin: Lipid metabolism > fatty acid biosynthesis > fatty acid desaturation > delta-12/delta-15 fatty acid desaturase (FAD2/3/6-8)
Identifier: 5.1.7.3
Parent bin: Lipid metabolism > fatty acid biosynthesis > fatty acid desaturation
